# Amino acid metabolism > degradation > lysine

Organism: Arabidopsis thaliana
Source: MapMan bin assignment (Mercator4 X4, Ensembl Plants 39)

Amino acid metabolism > degradation > lysine > bifunctional lysine ketoglutarate reductase and saccharopine dehydrogenase (1):
AT4G33150

Identifier: 4.2.4
Parent bin: Amino acid metabolism > degradation
Child terms with annotated genes: Amino acid metabolism > degradation > lysine > bifunctional lysine ketoglutarate reductase and saccharopine dehydrogenase (1)
